EMBL GEMs Clostridium collagenovorans DSM 3089: Transport, Outer Membrane Porin
Organism: Clostridium collagenovorans DSM 3089
52 reactions and 1 gene.
The model file names no subsystems; reactions are grouped by the subsystem or pathway that their identifiers have in BiGG, VMH, KEGG or MetaCyc, so a group may be only a fragment of its pathway.

1. 23cAMP transport via diffusion (extracellular to periplasm) (23CAMPtex)
   2',3'-Cyclic AMP [extracellular space] ⇌ 2',3'-Cyclic AMP [periplasm]

2. 23cCMP transport via diffusion (extracellular to periplasm) (23CCMPtex)
   2',3'-Cyclic CMP [extracellular space] ⇌ 2',3'-Cyclic CMP [periplasm]

3. 23cGMP transport via diffusion (extracellular to periplasm) (23CGMPtex)
   2',3'-Cyclic GMP [extracellular space] ⇌ 2',3'-Cyclic GMP [periplasm]

4. 23cUMP transport via diffusion (extracellular to periplasm) (23CUMPtex)
   2',3'-Cyclic UMP [extracellular space] ⇌ 2',3'-Cyclic UMP [periplasm]

5. 4-aminobutyrate transport via diffusion (extracellular to periplasm) (ABUTtex)
   4-Aminobutanoate [extracellular space] ⇌ 4-Aminobutanoate [periplasm]

6. Acetate transport via diffusion (extracellular to periplasm) (ACtex)
   Acetate [extracellular space] ⇌ Acetate [periplasm]
   Genes: WP_072831958.1

7. Adenine transport via diffusion (extracellular to periplasm) (ADEtex)
   Adenine [extracellular space] ⇌ Adenine [periplasm]

8. L-alanine transport via diffusion (extracellular to periplasm) (ALAtex)
   L-Alanine [extracellular space] ⇌ L-Alanine [periplasm]

9. Butyrate transport via diffusion (extracellular to periplasm) (BUTtex)
   Butyrate (n-C4:0) [extracellular space] ⇌ Butyrate (n-C4:0) [periplasm]
   Genes: WP_072831958.1

10. Calcium (Ca+2) transport via diffusion (extracellular to periplasm) (CA2tex), EC 3.6.3.8
   Calcium [extracellular space] ⇌ Calcium [periplasm]
   Genes: WP_072831958.1

11. Cadmium (Cd+2) transport via diffusion (extracellular to periplasm) (CD2tex)
   Cadmium [extracellular space] ⇌ Cadmium [periplasm]
   Genes: WP_072831958.1

12. Chloride (Cl-1) transport via diffusion (extracellular to periplasm) (CLtex)
   Chloride [extracellular space] ⇌ Chloride [periplasm]
   Genes: WP_072831958.1

13. CO2 transport via diffusion (extracellular to periplasm) (CO2tex)
   CO2 [extracellular space] ⇌ CO2 [periplasm]
   Genes: WP_072831958.1

14. Cobalt (Co+2) transport via diffusion (extracellular to periplasm) (COBALT2tex)
   Co2+ [extracellular space] ⇌ Co2+ [periplasm]
   Genes: WP_072831958.1

15. Copper (Cu+2) transport via diffusion (extracellular to periplasm) (CU2tex)
   Cu2+ [extracellular space] ⇌ Cu2+ [periplasm]
   Genes: WP_072831958.1

16. L-cysteine transport via diffusion (extracellular to periplasm) (CYStex)
   L-Cysteine [extracellular space] ⇌ L-Cysteine [periplasm]

17. Ethanol transport via diffusion (extracellular to periplasm) (ETOHtex)
   Ethanol [extracellular space] ⇌ Ethanol [periplasm]
   Genes: WP_072831958.1

18. Iron (II) transport via diffusion (extracellular to periplasm) (FE2tex)
   Fe2+ [extracellular space] ⇌ Fe2+ [periplasm]
   Genes: WP_072831958.1

19. Iron (III) transport via diffusion (extracellular to periplasm) (FE3tex)
   Fe3+ [extracellular space] ⇌ Fe3+ [periplasm]
   Genes: WP_072831958.1

20. Formate transport via diffusion (extracellular to periplasm) (FORtex)
   Formate [extracellular space] ⇌ Formate [periplasm]
   Genes: WP_072831958.1

21. Glycerophoglycerol transport via diffusion (extracellular to periplasm) (G3PGtex)
   Glycerophosphoglycerol [extracellular space] ⇌ Glycerophosphoglycerol [periplasm]

22. D-glucuronat transport via diffusion (extracellular to periplasm) (GLCURtex)
   D-Glucuronate [extracellular space] ⇌ D-Glucuronate [periplasm]
   Genes: WP_072831958.1

23. Glycerol transport via diffusion (extracellular to periplasm) (GLYCtex)
   Glycerol [extracellular space] ⇌ Glycerol [periplasm]
   Genes: WP_072831958.1

24. Glycine transport via diffusion (extracellular to periplasm) (GLYtex)
   Glycine [extracellular space] ⇌ Glycine [periplasm]

25. Guanosine transport via diffusion (extracellular to periplasm) (GSNtex)
   Guanosine [extracellular space] ⇌ Guanosine [periplasm]

26. H2O transport via diffusion (extracellular to periplasm) (H2Otex)
   H2O [extracellular space] ⇌ H2O [periplasm]
   Genes: WP_072831958.1 (can also be spontaneous)

27. H2s transport via diffusion (extracellular to periplasm) (H2Stex)
   Hydrogen sulfide [extracellular space] ⇌ Hydrogen sulfide [periplasm]

28. Hydrogen transport via diffusion (extracellular to periplasm) (H2tex)
   H2 [extracellular space] ⇌ H2 [periplasm]
   Genes: WP_072831958.1

29. Proton transport via diffusion (extracellular to periplasm) (Htex)
   H+ [extracellular space] ⇌ H+ [periplasm]
   Genes: WP_072831958.1

30. Hypoxanthine transport via diffusion (extracellular to periplasm) (HYXNtex)
   Hypoxanthine [extracellular space] ⇌ Hypoxanthine [periplasm]
   Genes: WP_072831958.1

31. L-isoleucine transport via diffusion (extracellular to periplasm) (ILEtex)
   L-Isoleucine [extracellular space] ⇌ L-Isoleucine [periplasm]
   Genes: WP_072831958.1

32. L-alanyl-L-glutamate transport via diffusion (extracellular to periplasm) (LALALGLUtex)
   L-alanine-L-glutamate [extracellular space] ⇌ L-alanine-L-glutamate [periplasm]

33. L-leucine transport via diffusion (extracellular to periplasm) (LEUtex)
   L-Leucine [extracellular space] ⇌ L-Leucine [periplasm]
   Genes: WP_072831958.1

34. Methanol transport via diffusion (extracellular to periplasm) (MEOHtex)
   Methanol [extracellular space] ⇌ Methanol [periplasm]
   Genes: WP_072831958.1

35. Magnesium (Mg+2) transport via diffusion (extracellular to periplasm) (MG2tex)
   Magnesium [extracellular space] ⇌ Magnesium [periplasm]
   Genes: WP_072831958.1

36. Manganese (Mn+2) transport via diffusion (extracellular to periplasm) (MNtex)
   Mn2+ [extracellular space] ⇌ Mn2+ [periplasm]
   Genes: WP_072831958.1

37. Sodium transport via diffusion (extracellular to periplasm) (NAtex)
   Sodium [extracellular space] ⇌ Sodium [periplasm]
   Genes: WP_072831958.1

38. Ammonia transport via diffusion (extracellular to periplasm) (NH4tex)
   Ammonium [extracellular space] ⇌ Ammonium [periplasm]
   Genes: WP_072831958.1 (can also be spontaneous)

39. Nickel transport via diffusion (extracellular to periplasm) (NI2tex)
   Nickel [extracellular space] ⇌ Nickel [periplasm]
   Genes: WP_072831958.1

40. Nitrite transport via diffusion (extracellular to periplasm) (NO2tex)
   Nitrite [extracellular space] ⇌ Nitrite [periplasm]
   Genes: WP_072831958.1

41. Nitrate transport via diffusion (extracellular to periplasm) (NO3tex)
   Nitrate [extracellular space] ⇌ Nitrate [periplasm]
   Genes: WP_072831958.1

42. Phosphate transport via diffusion (extracellular to periplasm) (PItex)
   Phosphate [extracellular space] ⇌ Phosphate [periplasm]
   Genes: WP_072831958.1

43. Propionate transport via diffusion (PPAtex)
   Propionate (n-C3:0) [extracellular space] ⇌ Propionate (n-C3:0) [periplasm]
   Genes: WP_072831958.1

44. Putrescine transport via diffusion (extracellular to periplasm) (PTRCtex)
   Putrescine [extracellular space] ⇌ Putrescine [periplasm]

45. Pyruvate transport via diffusion (extracellular to periplasm) (PYRtex)
   Pyruvate [extracellular space] ⇌ Pyruvate [periplasm]
   Genes: WP_072831958.1

46. Ribose transport via diffusion (extracellular to periplasm) (RIBtex)
   D-Ribose [extracellular space] ⇌ D-Ribose [periplasm]

47. L-serine transport via diffusion (extracellular to periplasm) (SERtex)
   L-Serine [extracellular space] ⇌ L-Serine [periplasm]

48. Sulfite transport via diffusion (extracellular to periplasm) (SO3tex)
   Sulfite [extracellular space] ⇌ Sulfite [periplasm]
   Genes: WP_072831958.1

49. Sulfate transport via diffusion (extracellular to periplasm) (SO4tex)
   Sulfate [extracellular space] ⇌ Sulfate [periplasm]
   Genes: WP_072831958.1

50. Thiosulfate transport via diffusion (extracellular to periplasm) (TSULtex)
   Thiosulfate [extracellular space] ⇌ Thiosulfate [periplasm]
   Genes: WP_072831958.1

51. L-valine transport via diffusion (extracellular to periplasm) (VALtex)
   L-Valine [extracellular space] ⇌ L-Valine [periplasm]
   Genes: WP_072831958.1

52. Zinc (Zn+2) transport via diffusion (extracellular to periplasm) (Zn2tex)
   Zinc [extracellular space] ⇌ Zinc [periplasm]
   Genes: WP_072831958.1